AGORA2 Collinsella aerofaciens ERR2230147: Thiamine metabolism
Organism: Collinsella aerofaciens ERR2230147
8 reactions and 7 genes.

1. 4-amino-5-hydroxymethyl-2-methylpyrimidine synthetase (AHMMPS)
   5-amino-1-(5-phospho-D-ribosyl)imidazole + H2O => 4-Amino-5-hydroxymethyl-2-methylpyrimidine + glycolaldehyde + 0.5 O2 + phosphate  (cytosol)
   Genes: ERR2230147.contigs.RAST.CDS.998

2. hydroxymethylpyrimidine kinase (ATP) (HMPK1), EC 2.7.1.49
   4-Amino-5-hydroxymethyl-2-methylpyrimidine + ATP => 4-Amino-2-methyl-5-phosphomethylpyrimidine + ADP + H+  (cytosol)
   Genes: ERR2230147.contigs.RAST.CDS.997

3. phosphomethylpyrimidine kinase (PMPK), EC 2.7.4.7
   4-Amino-2-methyl-5-phosphomethylpyrimidine + ATP => 2-Methyl-4-amino-5-hydroxymethylpyrimidine diphosphate + ADP  (cytosol)
   Genes: ERR2230147.contigs.RAST.CDS.997

4. thiamine-phosphate diphosphorylase (TMPPP), EC 2.5.1.3
   2-Methyl-4-amino-5-hydroxymethylpyrimidine diphosphate + 4-Methyl-5-(2-phosphoethyl)-thiazole + H+ => Diphosphate + Thiamin monophosphate  (cytosol)
   Genes: ERR2230147.contigs.RAST.CDS.484

5. 4-amino-2-methyl-5-phosphomethylpyrimidine synthetase (AMPMS2)
   5-amino-1-(5-phospho-D-ribosyl)imidazole + H2O + NAD+ => 4-Amino-2-methyl-5-phosphomethylpyrimidine + 2 Formate + 3 H+ + NADH  (cytosol)

6. hydroxyethylthiazole kinase (HETZK), EC 2.7.1.50
   4-Methyl-5-(2-hydroxyethyl)-thiazole + ATP => 4-Methyl-5-(2-phosphoethyl)-thiazole + ADP + H+  (cytosol)
   Genes: ERR2230147.contigs.RAST.CDS.482

7. thiazole phosphate synthesis (THZPSN)
   ATP + L-cysteine + 1-deoxy-D-xylulose 5-phosphate + L-tyrosine => 4-Hydroxy-benzyl alcohol + 4-Methyl-5-(2-phosphoethyl)-thiazole + L-alanine + AMP + CO2 + H2O + H+ + Diphosphate  (cytosol)
   Genes: unknown gene and (ERR2230147.contigs.RAST.CDS.1031 or ERR2230147.contigs.RAST.CDS.1804) and unknown genes

8. Thiamin Pyrophosphokinase (Ec 2.7.6.2) (TMDPK)
   ATP + Thiamin => AMP + H+ + Thiamine diphosphate  (cytosol)
   Genes: ERR2230147.contigs.RAST.CDS.1995

Genes: ERR2230147.contigs.RAST.CDS.998, ERR2230147.contigs.RAST.CDS.482, ERR2230147.contigs.RAST.CDS.997, ERR2230147.contigs.RAST.CDS.1031, ERR2230147.contigs.RAST.CDS.1804, ERR2230147.contigs.RAST.CDS.1995, ERR2230147.contigs.RAST.CDS.484